Type IV secretion system in Ahniella affigens D13

Genome GCF_003015185.1 (Gammaproteobacteria); 3 of 18 orthologous groups present.

- VirB4, Type IV secretion system ATPase VirB4 (COG3451): C7S18_RS20080 (WP_106893243.1, 808 aa), C7S18_RS23420 (WP_106894299.1, 806 aa)
- VirD4, Type IV secretion/DNA transfer system ATPase VirD4/TraG/TraD (COG3505): C7S18_RS18840 (WP_106893015.1, 614 aa), C7S18_RS23515 (WP_106894181.1, 620 aa)
- TraF, Type IV secretion/DNA transfer system protease TraF (COG4959): C7S18_RS24100 (WP_106894297.1, 166 aa), C7S18_RS24595 (WP_170113381.1, 166 aa)
Not found in this genome: VirB1 (COG6031), VirB2 (COG3838), VirB3 (COG3702), VirB5 (COG6032), VirB6 (COG3704), VirB7 (COG6033), VirB8 (COG3736), VirB9 (COG3504), VirB10 (COG2948), VirB11 (COG0630), VirD2 (COG3843), VirJ (COG3946), TrbD (COG5268), TrbF (COG3701), TrbL (COG3846)
